Pathway: Lipoic acid metabolism - Thermococcus eurythermalis
KEGG pathway teu00785
Organism: Thermococcus eurythermalis (Prokaryotes > Archaea > Methanobacteriota > Thermococcus)
Derived from the reference map by orthology, which does not show that the pathway is active here.
Class: Metabolism > Metabolism of cofactors and vitamins

Glycine cleavage system (module M00621, partly present):
1) Glycine + Lipoylprotein <=> [Protein]-S8-aminomethyldihydrolipoyllysine + CO2 (R03425, EC 1.4.4.2). Catalysed by glycine cleavage system P protein (glycine dehydrogenase) subunit 1: TEU_05865; glycine cleavage system P protein (glycine dehydrogenase) subunit 2: TEU_05860.
2) [Protein]-S8-aminomethyldihydrolipoyllysine + Tetrahydrofolate <=> Dihydrolipoylprotein + 5,10-Methylenetetrahydrofolate + Ammonia (R04125, EC 2.1.2.10). Catalysed by glycine cleavage system T protein (aminomethyltransferase): TEU_01595.
3) Dihydrolipoylprotein <=> Lipoylprotein. Reaction R03815. No gene is listed for this step.
4) From the substrate of step 2: Glycine + Tetrahydrofolate => Ammonia + 5,10-Methylenetetrahydrofolate. Glycine + Tetrahydrofolate + NAD+ <=> 5,10-Methylenetetrahydrofolate + Ammonia + CO2 + NADH + H+ (R01221, EC 1.4.1.27). Catalysed by glycine cleavage system P protein (glycine dehydrogenase) subunit 1: TEU_05865; glycine cleavage system P protein (glycine dehydrogenase) subunit 2: TEU_05860; glycine cleavage system T protein (aminomethyltransferase): TEU_01595; glycine cleavage system H protein: TEU_00440.

Further reactions:
[Glycine cleavage system H]-N6-octanoyl-L-lysine <=> Dihydrolipoylprotein (R12691). Catalysed by lipoyl synthase: TEU_02100; lipoyl synthase: TEU_00930.
(R)-Lipoate => Lipoyl-AMP. ATP + (R)-Lipoate <=> Diphosphate + Lipoyl-AMP (R07770, EC 6.3.1.20). Catalysed by lipoate---protein ligase: TEU_08540, TEU_01335.
Octanoic acid => [Lipoyl-carrier protein E2]-N6-octanoyl-L-lysine. ATP + Octanoic acid + Lipoyl-carrier protein E2 <=> [Lipoyl-carrier protein E2]-N6-octanoyl-L-lysine + AMP + Diphosphate (R12429, EC 6.3.1.20). Catalysed by lipoate---protein ligase: TEU_08540, TEU_01335.
(R)-Lipoate => Lipoylprotein. ATP + (R)-Lipoate + Glycine cleavage system H <=> Lipoylprotein + AMP + Diphosphate (R12433, EC 6.3.1.20). Catalysed by lipoate---protein ligase: TEU_08540, TEU_01335.
Dihydrolipoate => Dihydrolipoyl-AMP. ATP + Dihydrolipoate <=> Dihydrolipoyl-AMP + Diphosphate (R12434). Catalysed by lipoate---protein ligase: TEU_08540, TEU_01335.
(R)-Lipoate => Enzyme N6-(lipoyl)lysine. ATP + (R)-Lipoate + Lipoyl-carrier protein E2 <=> Enzyme N6-(lipoyl)lysine + AMP + Diphosphate (R12449, EC 6.3.1.20). Catalysed by lipoate---protein ligase: TEU_08540, TEU_01335.

Modules complete in this genome:
Pyruvate oxidation, pyruvate => acetyl-CoA (M00307)
